UMP biosynthesis via salvage pathway in Aotus nancymaae

Class: Pyrimidine metabolism. Proteins placed by automatic annotation (unreviewed entries).

Sub-pathway: UMP from uridine
Step 1 of 1: uridine/cytidine kinase (EC 2.7.1.48). Genes: ENSANAG00000024832.1 (A0A2K5CYW6), ENSANAG00000025742.1 (A0A2K5D434), ENSANAG00000033402.1 (A0A2K5EDX9)
  uridine + ATP = UMP + ADP + H(+) [RHEA:16825]
  cytidine + ATP = CMP + ADP + H(+) [RHEA:24674]
Step 1 of 1: uridine/cytidine kinase (EC 2.7.1.48). Genes: ENSANAG00000024832.1 (A0A2K5CYX3), ENSANAG00000031914.1 (A0A2K5E4Q7), ENSANAG00000033402.1 (A0A2K5EDV2)
  cytidine + ATP = CMP + ADP + H(+) [RHEA:24674]
  uridine + ATP = UMP + ADP + H(+) [RHEA:16825]

Sub-pathway: uracil from uridine (phosphorylase route)
Step 1 of 1: uridine phosphorylase (EC 2.4.2.3); pyrimidine-nucleoside phosphorylase (EC 2.4.2.2). Genes: ENSANAG00000014254.1 (A0A2K5BYV3), ENSANAG00000021741.1 (A0A2K5CEV0)
  uridine + phosphate = alpha-D-ribose 1-phosphate + uracil [RHEA:24388]
  2'-deoxyuridine + phosphate = 2-deoxy-alpha-D-ribose 1-phosphate + uracil [RHEA:22824]
